Lysine biosynthesis in Alloactinosynnema L-07

Genome GCF_900070365.1 (Actinomycetota); 11 of 12 orthologous groups present.

- MetL1, Aspartate kinase (COG0527; EC 2.7.2.4): BN1701_RS10645 (WP_157367912.1, 156 aa), BN1701_RS28025 (WP_054053744.1, 421 aa)
- Asd, Aspartate-semialdehyde dehydrogenase (COG0136; EC 1.2.1.11): BN1701_RS28030 (WP_054053747.1, 354 aa)
- DapA, 4-hydroxy-tetrahydrodipicolinate synthase (COG0329; EC 4.3.3.7): BN1701_RS04910 (WP_054045906.1, 304 aa), BN1701_RS07795 (WP_054046883.1, 302 aa), BN1701_RS10930 (WP_054055770.1, 283 aa), BN1701_RS13205 (WP_054048755.1, 310 aa), BN1701_RS16295 (WP_054049789.1, 338 aa)
- DapB, 4-hydroxy-tetrahydrodipicolinate reductase (COG0289; EC 1.17.1.8): BN1701_RS16420 (WP_082859881.1, 256 aa)
- DapD, Tetrahydrodipicolinate N-succinyltransferase (COG2171; EC 2.3.1.117): BN1701_RS31100 (WP_054054734.1, 327 aa)
- AbgB, N-acetyldiaminopimelate deacetylase (COG1473; EC 3.5.1.47): BN1701_RS22310 (WP_054051874.1, 430 aa), BN1701_RS27800 (WP_054053676.1, 402 aa)
- DapF, Diaminopimelate epimerase (COG0253; EC 5.1.1.7): BN1701_RS03720 (WP_082859637.1, 273 aa)
- LysA, Diaminopimelate decarboxylase (COG0019; EC 4.1.1.20): BN1701_RS15025 (WP_197672096.1, 450 aa), BN1701_RS15600 (WP_231949608.1, 386 aa), BN1701_RS19515 (WP_054050913.1, 478 aa)
- ARO8, 2-aminoadipate aminotransferase (COG1167; EC 2.6.1.39): BN1701_RS14775 (WP_054049277.1, 496 aa), BN1701_RS17365 (WP_054050154.1, 478 aa), BN1701_RS23645 (WP_054052318.1, 368 aa), BN1701_RS24645 (WP_054052644.1, 479 aa), BN1701_RS26525 (WP_054053275.1, 438 aa), BN1701_RS30775 (WP_054054636.1, 472 aa), BN1701_RS37345 (WP_231949621.1, 72 aa), BN1701_RS37350 (WP_054049936.1, 118 aa)
- LysX, LysW-2-aminoadipate ligase (COG0189; EC 6.3.2.43): BN1701_RS10950 (WP_054047989.1, 323 aa), BN1701_RS26385 (WP_054053223.1, 323 aa)
- Lys2b, 2-aminoadipate reductase (COG3320; EC 1.2.1.31): BN1701_RS00265 (WP_054044330.1, 636 aa), BN1701_RS30535 (WP_054054563.1, 663 aa), BN1701_RS33685 (WP_054055474.1, 1507 aa)
Not found in this genome: Saccharopine reductase (COG1748)
